Organism: Gordonia polyisoprenivorans VH2. Proteins placed by automatic annotation (unreviewed entries).

Sub-pathway: UMP from uracil
Step 1 of 1: uracil phosphoribosyltransferase (EC 2.4.2.9). Genes: upp (GPOL_c16730, H6MUC6), upp (GPOL_174p01170, H6N591)
  UMP + diphosphate = 5-phospho-alpha-D-ribose 1-diphosphate + uracil [RHEA:13017]

Pathway: UMP biosynthesis via salvage pathway (pyrimidine metabolism) in Gordonia polyisoprenivorans VH2.
